Organism: Oropetium thomaeum
Source: MapMan bin assignment (PLAZA 5.0)

Genes assigned to this bin (1):
- Ot_Chr4_gn35477

MapMan bin: Cell cycle organisation > mitosis and meiosis > meiotic recombination > DNA strand exchange > HOP2-MND1 presynaptic filament stabilization complex > component HOP2
Identifier: 13.3.5.4.5.2
Parent bin: Cell cycle organisation > mitosis and meiosis > meiotic recombination > DNA strand exchange > HOP2-MND1 presynaptic filament stabilization complex
